# Lipid metabolism > lipid degradation > phospholipase activities > phospholipase D activities > phospholipase D (PLD-zeta)

Organism: Ananas comosus
Source: MapMan bin assignment (PLAZA 5.0)

Genes assigned to this bin (2):
- Aco001838
- LOC109709556 (phospholipase D zeta 1-like)

Identifier: 5.7.2.4.5
Parent bin: Lipid metabolism > lipid degradation > phospholipase activities > phospholipase D activities
